L-alanine degradation via dehydrogenase pathway in Rubrobacter xylanophilus DSM 9941

Class: Amino-acid degradation. Proteins placed by automatic annotation (unreviewed entries).

Sub-pathway: NH(3) and pyruvate from L-alanine
Step 1 of 1: alanine dehydrogenase (EC 1.4.1.1). Genes: Rxyl_2908 (Q1AS10), Rxyl_1445 (Q1AW21)
  L-alanine + NAD(+) + H2O = pyruvate + NH4(+) + NADH + H(+) [RHEA:18405]
